MapMan bin: RNA biosynthesis > RNA polymerase II-dependent transcription > transcription initiation > SNAP snRNA transcription factor complex > component SNAPC3/SRD2
Species: Vaccinium macrocarpon
Database: MapMan bin assignment (PLAZA 5.0)
Identifier: 15.3.3.7.2
Parent bin: RNA biosynthesis > RNA polymerase II-dependent transcription > transcription initiation > SNAP snRNA transcription factor complex

Genes assigned to this bin (1):
- vmacro21384
